MapMan bin: Protein modification > phosphorylation > protein kinase (TTK)
Species: Glycine max
Database: MapMan bin assignment (MapMan store resource 533)
Identifier: 18.4.16
Parent bin: Protein modification > phosphorylation

Genes assigned to this bin (4):
- LOC100780144 (serine/threonine-protein kinase MPS1)
- LOC100788990 (serine/threonine-protein kinase MPS1)
- LOC100795003 (serine/threonine-protein kinase MPS1)
- LOC100816674 (serine/threonine-protein kinase MPS1)
